# Alanine, aspartate and glutamate metabolism - Rubrobacter marinus
KEGG pathway rmar00250
Organism: Rubrobacter marinus (Prokaryotes > Bacteria > Actinomycetota > Rubrobacter)
The steps and any description are KEGG's general ones. This genome's genes are matched to them by orthology.
Class: Metabolism > Amino acid metabolism

GABA (gamma-Aminobutyrate) shunt (module M00027, partly present)
(1) L-Glutamate => 4-Aminobutanoate. Reaction R00261. No gene is listed for this step.
(2) 4-Aminobutanoate <=> Succinate semialdehyde. 4-Aminobutanoate + 2-Oxoglutarate <=> Succinate semialdehyde + L-Glutamate (R01648, EC 2.6.1.19). Catalysed by 4-aminobutyrate aminotransferase: GBA65_00670; 4-aminobutyrate aminotransferase / (S)-3-amino-2-methylpropionate transaminase / 5-aminovalerate transaminase: gabT (GBA65_04080).
(3) Succinate semialdehyde => Succinate. Succinate semialdehyde + NAD+ + H2O <=> Succinate + NADH + H+ (R00713, EC 1.2.1.16). Catalysed by succinate-semialdehyde dehydrogenase / glutarate-semialdehyde dehydrogenase: GBA65_00375, GBA65_04075, GBA65_06305, GBA65_09750, GBA65_09805. Alternatively: Succinate semialdehyde + NADP+ + H2O <=> Succinate + NADPH + H+ (R00714, EC 1.2.1.16, 1.2.1.79). Catalysed by succinate-semialdehyde dehydrogenase / glutarate-semialdehyde dehydrogenase: GBA65_00375, GBA65_04075, GBA65_06305, GBA65_09750, GBA65_09805.

Further reactions
- L-Glutamate <=> Ammonia + 2-Oxoglutarate. L-Glutamate + NAD+ + H2O <=> 2-Oxoglutarate + Ammonia + NADH + H+ (R00243, EC 1.4.1.3). Catalysed by glutamate dehydrogenase (NAD(P)+): GBA65_03935.
- L-Glutamate <=> Ammonia + 2-Oxoglutarate. L-Glutamate + NADP+ + H2O <=> 2-Oxoglutarate + Ammonia + NADPH + H+ (R00248, EC 1.4.1.13, 1.4.1.3). Catalysed by glutamate dehydrogenase (NAD(P)+): GBA65_03935; glutamate synthase (NADPH) small chain: gltD (GBA65_19990).
- L-Glutamine + 2-Oxoglutarate => L-Glutamate. 2 L-Glutamate + NADP+ <=> L-Glutamine + 2-Oxoglutarate + NADPH + H+ (R00114, EC 1.4.1.13). Catalysed by glutamate synthase (NADPH) small chain: gltD.
- L-Glutamate => L-Glutamine. ATP + L-Glutamate + Ammonia <=> ADP + Orthophosphate + L-Glutamine (R00253, EC 6.3.1.2). Catalysed by glutamine synthetase: GBA65_12470.
- L-Glutamine => Ammonia + L-Glutamate. L-Glutamine + H2O <=> L-Glutamate + Ammonia (R00256, EC 3.5.1.2, 6.3.5.5). Catalysed by carbamoyl-phosphate synthase small subunit: carA (GBA65_10295); phosphoribosylformylglycinamidine synthase subunit PurQ / glutaminase: purQ (GBA65_09110).
- L-Glutamine => Carbamoyl phosphate. 2 ATP + L-Glutamine + HCO3- + H2O <=> 2 ADP + Orthophosphate + L-Glutamate + Carbamoyl phosphate (R00575, EC 6.3.5.5). Catalysed by carbamoyl-phosphate synthase small subunit: carA.
- L-Glutamine => D-Glucosamine 6-phosphate. L-Glutamine + D-Fructose 6-phosphate <=> L-Glutamate + D-Glucosamine 6-phosphate (R00768, EC 2.6.1.16). Catalysed by glutamine---fructose-6-phosphate transaminase (isomerizing): glmS (GBA65_14315).
- L-Glutamine => 5-Phosphoribosylamine. 5-Phosphoribosylamine + Diphosphate + L-Glutamate <=> L-Glutamine + 5-Phospho-alpha-D-ribose 1-diphosphate + H2O (R01072, EC 2.4.2.14). Catalysed by amidophosphoribosyltransferase: purF (GBA65_09120).
- (S)-1-Pyrroline-5-carboxylate <=> L-Glutamate. (S)-1-Pyrroline-5-carboxylate + NAD+ + 2 H2O <=> L-Glutamate + NADH + H+ (R00707, EC 1.2.1.88). Catalysed by 1-pyrroline-5-carboxylate dehydrogenase: pruA (GBA65_03915).
- (S)-1-Pyrroline-5-carboxylate <=> L-Glutamate. (S)-1-Pyrroline-5-carboxylate + NADP+ + 2 H2O <=> L-Glutamate + NADPH + H+ (R00708, EC 1.2.1.88). Catalysed by 1-pyrroline-5-carboxylate dehydrogenase: pruA.
- Pyruvate => L-Alanine. L-Alanine + NAD+ + H2O <=> Pyruvate + Ammonia + NADH + H+ (R00396, EC 1.4.1.1). Catalysed by alanine dehydrogenase: ald (GBA65_04055), ald (GBA65_10595), ald (GBA65_20580); alanine dehydrogenase: GBA65_17685.
- L-Aspartate => Oxaloacetate. L-Aspartate + H2O + Oxygen <=> Oxaloacetate + Ammonia + Hydrogen peroxide (R00357, EC 1.4.3.16). Catalysed by L-aspartate oxidase: nadB (GBA65_20475).
- L-Asparagine => L-Aspartate. L-Asparagine + H2O <=> L-Aspartate + Ammonia (R00485, EC 3.5.1.1). Catalysed by L-asparaginase: GBA65_08200, GBA65_17650.
- L-Aspartate <=> L-Asparagine. ATP + L-Aspartate + L-Glutamine + H2O <=> AMP + Diphosphate + L-Asparagine + L-Glutamate (R00578, EC 6.3.5.4). Catalysed by asparagine synthase (glutamine-hydrolysing): GBA65_19215.
- L-Aspartate => N6-(1,2-Dicarboxyethyl)-AMP. GTP + IMP + L-Aspartate <=> GDP + Orthophosphate + N6-(1,2-Dicarboxyethyl)-AMP (R01135, EC 6.3.4.4). Catalysed by adenylosuccinate synthase: GBA65_09080.
- N6-(1,2-Dicarboxyethyl)-AMP => Fumarate. N6-(1,2-Dicarboxyethyl)-AMP <=> Fumarate + AMP (R01083, EC 4.3.2.2). Catalysed by adenylosuccinate lyase: GBA65_09095.
- L-Aspartate => N-Carbamoyl-L-aspartate. Carbamoyl phosphate + L-Aspartate <=> Orthophosphate + N-Carbamoyl-L-aspartate (R01397, EC 2.1.3.2). Catalysed by aspartate carbamoyltransferase catalytic subunit: GBA65_10285.
- N-(L-Arginino)succinate => Fumarate. N-(L-Arginino)succinate <=> Fumarate + L-Arginine (R01086, EC 4.3.2.1). Catalysed by argininosuccinate lyase: argH (GBA65_08990).
